# Haus6
Organism: Rattus norvegicus (translated from human by orthology)
Identifier: A0A0G2K4Y6

Regulation collected from pathway and interaction resources:
Myc (Myc proto-oncogene protein) activates Haus6 [SPIKE; PMID 17093053]
A0A0G2JSI8 regulates transcription of Haus6 [HTRIdb; PMID 20610535]
A6HC66 regulates transcription of Haus6 [HTRIdb; PMID 19828020]
Binding partners, no direction known: A0A8I6AML9 [HINT, IntAct; PMID 19369198, 25173975, 26496610, 36114186]; A0A8J8YP33 [HINT, IntAct; PMID 19369198, 25173975, 26496610, 36114186]; A6JA07 [HINT, IntAct, Lit-BM-17; PMID 19369198, 33961781, 36114186, 20360068]; Haus1 [HINT, IntAct; PMID 19369198, 25173975]; Haus7 [HINT, IntAct; PMID 19369198, 33961781, 36114186]; Haus8 [DIP, HINT, IntAct, Lit-BM-17; PMID 19369198, 25173975, 36114186, 20360068]; Poln [HINT, IntAct; PMID 19369198, 36114186]